Clusters of the STRING functional association network
Organism: Photobacterium phosphoreum

Mixed, incl. 3-5 exonuclease, and RecQ zinc-binding: asnS, OBU46954.1, OBU45965.1, polA, sbcD
Lipid oxidation: OBU43388.1, fadJ, fadA, OBU45032.1, OBU44473.1, fadE
DNA-directed DNA polymerase, and ATP-dependent helicase, C-terminal: dinG, dinB, OBU41274.1, OBU40232.1, OBU46902.1, OBU45020.1
SOS response, and DNA unwinding involved in DNA replication: uvrB, ruvB, ruvA, ruvC, OBU42295.1, AYY26_07135, OBU36263.1, OBU36286.1, uvrA, lexA, OBU45963.1, dnaA, recF, OBU44824.1, recA, OBU43692.1, rep, uvrC
Nucleotide excision repair, and DNA recombination and repair protein RecA-like, ATP-binding domain: uvrB, OBU42295.1, AYY26_07135, OBU36263.1, OBU36286.1, uvrA, lexA, OBU45963.1, OBU44824.1, recA, rep, uvrC
DNA excision: uvrB, OBU42295.1, uvrA, OBU45963.1, uvrC
DNA recombination and repair protein RecA-like, ATP-binding domain, and AAA domain: AYY26_07135, OBU36263.1, OBU36286.1, lexA, recA
Mixed, incl. Holliday junction resolvase complex, and Primosome: ruvB, ruvA, ruvC, dnaA, recF, OBU43692.1
Mismatch repair, and RNA-DNA hybrid ribonuclease activity: OBU47564.1, OBU45155.1, OBU45156.1, holB, rnt, dnaX, OBU41198.1, OBU36209.1, OBU36250.1, OBU47327.1, OBU46817.1, OBU46818.1, OBU44869.1, OBU43634.1, dnaQ, rnhA, OBU42898.1, OBU42848.1, rnhB
DNA-directed DNA polymerase activity, and Putative nucleotidyltransferase DUF294: OBU47564.1, OBU45155.1, OBU45156.1, holB, rnt, dnaX, OBU36250.1, OBU46817.1, OBU46818.1, OBU43634.1, dnaQ, rnhA, OBU42898.1, OBU42848.1
DNA polymerase III complex: holB, dnaX, OBU36250.1, OBU43634.1, OBU42898.1, OBU42848.1
Putative nucleotidyltransferase DUF294, and Exonuclease domain in DNA-polymerase alpha and epsilon chain, ribonuclease T and other exonucleases: OBU47564.1, OBU45155.1, OBU45156.1, OBU46817.1, OBU46818.1
RNA-DNA hybrid ribonuclease activity, and DHH family: OBU41198.1, OBU36209.1, OBU47327.1, OBU44869.1, rnhB
Base-excision repair, and Endonuclease/exonuclease/phosphatase superfamily: nth, nfo, ung, OBU47212.1, sfsA, OBU45704.1
DNA topoisomerase type II (double strand cut, ATP-hydrolyzing) activity, and ATPase regulator activity: gyrA, qnr, yacG, parE, parC, gyrB
Mixed, incl. Integrase activity, and Bacterial nucleoid: OBU47466.1, OBU45233.1, OBU45234.1, recR, OBU42273.1, OBU42276.1, OBU39063.1, OBU39052.1, xerD, crcB, OBU45934.1, xerC
Mixed, incl. Integrase activity, and Regulation of DNA repair: OBU47466.1, OBU45233.1, OBU45234.1, recR, OBU42273.1, OBU42276.1, xerC
Histone-like DNA-binding protein, and Positive regulation of translation: OBU45340.1, ihfA, ihfB, AYY26_16670, OBU44713.1, csrA
Mixed, incl. Membrane assembly, and Vitamin B6 metabolic process: OBU47540.1, OBU45339.1, lpxH, prmB, OBU42315.1, pdxH, bamE, pdxY, OBU47214.1, OBU47268.1, sspA, lptC, lptA-2, OBU47287.1, OBU47298.1, OBU46970.1, pdxA, surA, lptD, bamB, OBU45875.1, hisS, OBU45878.1, OBU45879.1, OBU44864.1, acpS, pdxJ, recO, lepB-2, OBU44606.1, OBU44607.1, OBU44608.1, rpoE, OBU44484.1, lptE, bamC, OBU43666.1, OBU43566.1, lptF, OBU42901.1, bamA, OBU42457.1, OBU42458.1, bamD, AYY26_20310, OBU42140.1
Mixed, incl. Membrane assembly, and Phospholipase A1: OBU47540.1, OBU45339.1, lpxH, prmB, OBU42315.1, bamE, OBU47214.1, OBU47268.1, sspA, lptC, lptA-2, OBU47287.1, OBU47298.1, OBU46970.1, surA, lptD, bamB, OBU45875.1, hisS, OBU45878.1, OBU45879.1, OBU44864.1, OBU44484.1, lptE, bamC, OBU43666.1, OBU43566.1, lptF, OBU42901.1, bamA, OBU42457.1, OBU42458.1, bamD, AYY26_20310, OBU42140.1
acetyl-CoA biosynthetic process: ackA, ackA-2, OBU45721.1, acs, OBU43034.1
Mixed, incl. Membrane assembly, and Phospholipase A1: OBU47540.1, OBU45339.1, lpxH, prmB, OBU42315.1, bamE, OBU47214.1, OBU47268.1, sspA, lptC, lptA-2, OBU47287.1, OBU47298.1, OBU46970.1, surA, lptD, bamB, OBU44864.1, OBU44484.1, lptE, bamC, OBU43666.1, OBU43566.1, lptF, OBU42901.1, bamA, OBU42457.1, OBU42458.1, bamD
Membrane assembly, and Phospholipase A1: OBU47540.1, OBU45339.1, bamE, lptC, lptA-2, OBU47287.1, OBU46970.1, surA, lptD, bamB, OBU44864.1, OBU44484.1, lptE, bamC, lptF, OBU42901.1, bamA, bamD
Protein insertion into membrane: bamE, bamB, bamC, bamA, bamD
Permease LptG/LptF-related, and Glycolipid transport: lptC, lptA-2, OBU47287.1, lptF, OBU42901.1
Mostly uncharacterized, incl. Smr domain, and CNNM, transmembrane domain: lpxH, prmB, OBU42315.1, OBU47214.1, OBU47268.1, sspA, OBU47298.1, OBU43666.1, OBU43566.1, OBU42457.1, OBU42458.1
Mixed, incl. Smr domain, and Metallo-dependent phosphatase-like: lpxH, prmB, OBU42315.1, OBU47214.1, OBU47268.1, sspA
Mixed, incl. histidyl-tRNA aminoacylation, and External side of plasma membrane: OBU45875.1, hisS, OBU45878.1, OBU45879.1, AYY26_20310, OBU42140.1
Mixed, incl. Sigma-70, region 4, and LexA/Signal peptidase-like superfamily: acpS, recO, lepB-2, OBU44606.1, OBU44607.1, OBU44608.1, rpoE
Mixed, incl. OmpA family, and Phospholipid transport: OBU45269.1, OBU45270.1, OBU45272.1, OBU43226.1, tolR, tolQ, ybgC, OBU42278.1, OBU42325.1, OBU40231.1, OBU40163.1, OBU40218.1, OBU37345.1, OBU36231.1, OBU47390.1, AYY26_11570, degS, OBU47278.1, OBU47279.1, OBU47280.1, mlaD, OBU47342.1, OBU47282.1, OBU45733.1, OBU45734.1, OBU45025.1, OBU43698.1, OBU42854.1, OBU42715.1, OBU42728.1, tolB, pal, ygbF
Mixed, incl. OmpA family, and Trypsin-like peptidase domain: OBU45269.1, OBU45270.1, OBU45272.1, tolR, tolQ, ybgC, OBU42278.1, OBU42325.1, OBU40231.1, OBU40163.1, OBU40218.1, OBU37345.1, OBU36231.1, OBU47390.1, AYY26_11570, degS, OBU45733.1, OBU45734.1, OBU45025.1, OBU43698.1, OBU42854.1, OBU42715.1, OBU42728.1, tolB, pal, ygbF
Mixed, incl. OmpA family, and Trypsin-like peptidase domain: tolR, tolQ, ybgC, OBU42278.1, OBU42325.1, OBU40231.1, OBU40163.1, OBU40218.1, OBU36231.1, OBU47390.1, AYY26_11570, degS, OBU45025.1, OBU42854.1, OBU42715.1, OBU42728.1, tolB, pal, ygbF
OmpA family, and Trypsin-like peptidase domain: OBU42278.1, OBU40231.1, OBU40163.1, OBU40218.1, OBU47390.1, AYY26_11570, degS, OBU45025.1, OBU42854.1, OBU42715.1, OBU42728.1
Trypsin-like peptidase domain, and OmpA-like transmembrane domain: OBU40231.1, OBU47390.1, AYY26_11570, degS, OBU42715.1
Mixed, incl. Protein domain specific binding, and Biopolymer transport protein ExbD/TolR: tolR, tolQ, ybgC, tolB, pal, ygbF
Phospholipid transport: OBU43226.1, OBU47279.1, OBU47280.1, mlaD, OBU47342.1, OBU47282.1
Mixed, incl. Lipoprotein transport, and Bacterial-type flagellum: OBU47519.1, lolA, OBU43358.1, lolD, OBU43360.1, OBU43361.1, mfd, OBU43363.1, OBU41238.1, OBU41239.1, OBU41240.1, OBU41344.1, OBU41241.1, OBU41242.1, OBU45726.1, OBU45727.1, OBU45728.1, OBU45729.1, OBU45731.1
Mixed, incl. Lipoprotein transport, and Bacterial-type flagellum: OBU47519.1, lolA, OBU43358.1, lolD, OBU43360.1, OBU43361.1, mfd, OBU43363.1, OBU41238.1, OBU41239.1, OBU41240.1, OBU41344.1, OBU41241.1, OBU41242.1
Lipoprotein localization to membrane: OBU47519.1, lolA, OBU43358.1, lolD, OBU43360.1
Mixed, incl. Chlorophyll metabolic process, and ABC transporter, lipoprotein release, LolD-like: OBU41238.1, OBU41239.1, OBU41240.1, OBU41344.1, OBU41241.1, OBU41242.1
